L-arabinan degradation in Amycolatopsis balhimycina DSM 5908

Class: Glycan metabolism. Proteins placed by automatic annotation (unreviewed entries).

Other members. Genes: DMA12_20000 (A0A428WJG4)
